# Pentose and glucuronate interconversions - Xanthomonas cucurbitae
KEGG pathway xcz00040
Organism: Xanthomonas cucurbitae (Prokaryotes > Bacteria > other Gammaproteobacteria > Xanthomonas)
Projected from a reference pathway through KEGG orthologs, so not all of it need apply to this organism.
Only part of this genome's gene assignments is listed here.
Class: Metabolism > Carbohydrate metabolism

Glucuronate degradation, glucuronate => pyruvate + glyceraldehyde-3P (module M00061, complete in this genome):
(1) D-Glucuronate <=> D-Fructuronate (R01482, EC 5.3.1.12). Catalysed by glucuronate isomerase: EBN15_19745.
(2) D-Fructuronate <=> D-Mannonate. D-Mannonate + NAD+ <=> D-Fructuronate + NADH + H+ (R02454, EC 1.1.1.57). Catalysed by fructuronate reductase: EBN15_19630.
(3) D-Mannonate <=> 2-Dehydro-3-deoxy-D-gluconate. D-Mannonate <=> 2-Dehydro-3-deoxy-D-gluconate + H2O (R05606, EC 4.2.1.8). Catalysed by mannonate dehydratase: EBN15_19610.
(4) 2-Dehydro-3-deoxy-D-gluconate <=> 2-Dehydro-3-deoxy-6-phospho-D-gluconate. ATP + 2-Dehydro-3-deoxy-D-gluconate <=> ADP + 2-Dehydro-3-deoxy-6-phospho-D-gluconate (R01541, EC 2.7.1.45). Catalysed by 2-dehydro-3-deoxygluconokinase: EBN15_01035.
(5) 2-Dehydro-3-deoxy-6-phospho-D-gluconate <=> Pyruvate + D-Glyceraldehyde 3-phosphate. 2-Dehydro-3-deoxy-6-phospho-D-gluconate <=> D-Glyceraldehyde 3-phosphate + Pyruvate (R05605, EC 4.1.2.14). Catalysed by 2-dehydro-3-deoxyphosphogluconate aldolase / (4S)-4-hydroxy-2-oxoglutarate aldolase: EBN15_11085.

Further reactions:
  UDP-glucose <=> UDP-glucuronate. UDP-glucose + H2O + 2 NAD+ <=> UDP-glucuronate + 2 NADH + 2 H+ (R00286, EC 1.1.1.22). Catalysed by UDPglucose 6-dehydrogenase: EBN15_06550.
  D-Xylulose <=> D-Xylulose 5-phosphate. ATP + D-Xylulose <=> ADP + D-Xylulose 5-phosphate (R01639, EC 2.7.1.17). Catalysed by xylulokinase: xylB (EBN15_07650).
  Pectate => Digalacturonate. Pectate + H2O <=> Digalacturonate + Pectate (R02360, EC 3.2.1.15). Catalysed by polygalacturonase: EBN15_10500, EBN15_16145.
  D-Glucose 1-phosphate => UDP-glucose. UTP + D-Glucose 1-phosphate <=> Diphosphate + UDP-glucose (R00289, EC 2.7.7.9). Catalysed by UTP--glucose-1-phosphate uridylyltransferase: galU (EBN15_10880).
  D-Galacturonate <=> D-Tagaturonate (R01983, EC 5.3.1.12). Catalysed by glucuronate isomerase: EBN15_19745.
  2,5-Dioxopentanoate => 2-Oxoglutarate. 2,5-Dioxopentanoate + NADP+ + H2O <=> 2-Oxoglutarate + NADPH + H+ (R00264, EC 1.2.1.26). Catalysed by 2,5-dioxopentanoate dehydrogenase: EBN15_09595, EBN15_15080.
  D-Xylose <=> D-Xylulose (R01432, EC 5.3.1.5). Catalysed by xylose isomerase: xylA (EBN15_07655), xylA (EBN15_19590).
  Pectate => D-Galacturonate. Pectate + H2O <=> D-Galacturonate + Pectate (R01982, EC 3.2.1.15). Catalysed by polygalacturonase: EBN15_10500, EBN15_16145.
  Pectate => 4-(4-Deoxy-alpha-D-gluc-4-enuronosyl)-D-galacturonate. Pectate <=> 4-(4-Deoxy-alpha-D-gluc-4-enuronosyl)-D-galacturonate + Pectate (R02361, EC 4.2.2.2). Catalysed by pectate lyase: EBN15_02560.
  2-Dehydro-3-deoxy-D-gluconate <=> (4S)-4,6-Dihydroxy-2,5-dioxohexanoate. 2-Dehydro-3-deoxy-D-gluconate + NAD+ <=> (4S)-4,6-Dihydroxy-2,5-dioxohexanoate + NADH + H+ (R01542, EC 1.1.1.127). Catalysed by 2-dehydro-3-deoxy-D-gluconate 5-dehydrogenase: kduD (EBN15_19415).
  D-Ribulose 5-phosphate <=> D-Xylulose 5-phosphate (R01529, EC 5.1.3.1). Catalysed by ribulose-phosphate 3-epimerase: EBN15_02200.
  D-Ribulose <=> D-Ribulose 5-phosphate. ATP + D-Ribulose <=> ADP + D-Ribulose 5-phosphate (R01526, EC 2.7.1.47). Catalysed by D-ribulokinase: EBN15_15150.

Modules complete in this genome:
  Glucuronate degradation, glucuronate => pyruvate + glyceraldehyde-3P (M00061)
